Organism: Asparagus officinalis
Source: MapMan bin assignment (PLAZA 5.0)

EXO9 core (10):
evm.TU.AsparagusV1_09.1644.V1.1, evm.TU.AsparagusV1_06.1128.V1.1, evm.TU.AsparagusV1_07.3543.V1.1, evm.TU.AsparagusV1_Unassigned.425.V1.1, evm.TU.AsparagusV1_02.698.V1.1, evm.TU.AsparagusV1_04.1661.V1.1, evm.TU.AsparagusV1_07.2004.V1.1, evm.TU.AsparagusV1_07.3714.V1.1, evm.TU.AsparagusV1_06.470.V1.1, evm.TU.AsparagusV1_01.3283.V1.1

Associated co-factor activities (17):
evm.TU.AsparagusV1_08.659.V1.1, evm.TU.AsparagusV1_09.1541.V1.1, evm.TU.AsparagusV1_07.3336.V1.1, evm.TU.AsparagusV1_01.3474.V1.1, evm.TU.AsparagusV1_07.2088.V1.1, evm.TU.AsparagusV1_01.417.V1.1, evm.TU.AsparagusV1_06.570.V1.1, evm.TU.AsparagusV1_07.2229.V1.1, evm.TU.AsparagusV1_07.3785.V1.1, evm.TU.AsparagusV1_05.3232.V1.1, evm.TU.AsparagusV1_02.1142.V1.1, evm.TU.AsparagusV1_05.1692.V1.1, evm.TU.AsparagusV1_10.1332.V1.1, evm.TU.AsparagusV1_01.316.V1.1, evm.TU.AsparagusV1_10.1794.V1.1, evm.TU.AsparagusV1_07.44.V1.1, evm.TU.AsparagusV1_01.2817.V1.1

MapMan bin: RNA processing > RNA surveillance > exosome complex
Identifier: 16.4.1
Parent bin: RNA processing > RNA surveillance
Child terms with annotated genes: RNA processing > RNA surveillance > exosome complex > EXO9 core complex (10); RNA processing > RNA surveillance > exosome complex > associated co-factor activities (17)
